3-deoxy-D-manno-octulosonate biosynthesis in Paucidesulfovibrio gracilis DSM 16080

Class: Carbohydrate biosynthesis. Proteins placed by automatic annotation (unreviewed entries).

Sub-pathway: 3-deoxy-D-manno-octulosonate from D-ribulose 5-phosphate
Step 2 of 3: 3-deoxy-8-phosphooctulonate synthase (EC 2.5.1.55). Genes: kdsA (SAMN02745704_01116, A0A1T4WLT0)
  D-arabinose 5-phosphate + phosphoenolpyruvate + H2O = 3-deoxy-alpha-D-manno-2-octulosonate-8-phosphate + phosphate [RHEA:14053]
